MapMan bin: Solute transport > channels > MCU calcium uniporter complex > regulatory component MICU
Species: Arabidopsis thaliana
Database: MapMan bin assignment (MapMan store resource 532)
Identifier: 24.3.15.2
Parent bin: Solute transport > channels > MCU calcium uniporter complex

Genes assigned to this bin (1):
- AT4G32060 (calcium-binding EF hand family protein)
